Organism: Gimesia algae. Proteins placed by automatic annotation (unreviewed entries).

Sub-pathway: acetyl-CoA from acetate
Step 1 of 2: acetate kinase (EC 2.7.2.1). Genes: pduW_1 (Pan161_03740, A0A517V6X9), pduW_2 (Pan161_03980, A0A517V6Z9), ackA_1 (Pan161_51140, A0A517VKF7), ackA_2 (Pan161_52990, A0A517VKR9)
  acetate + ATP = acetyl phosphate + ADP [RHEA:11352]

Pathway: acetyl-CoA biosynthesis (metabolic intermediate biosynthesis) in Gimesia algae.
